EMBL GEMs Millionella massiliensis Marseille P3215, a genome-scale metabolic model of Millionella massiliensis Marseille P3215: subsystems with one or two reactions
The model file names no subsystems; reactions are grouped by the subsystem or pathway that their identifiers have in BiGG, VMH, KEGG or MetaCyc, so a group may be only a fragment of its pathway.

PHAs Metabolism
- (R)-3-Hydroxytetradecanoyl-[acyl-carrier protein] + CoA <=> Acyl carrier protein + (R)-3-hydroxytetradecanoyl-coa in the cytosol. 3 Hydroxyacyl ACPCoA Transacylase, no gene assigned.
- 3-Oxotetradecanoyl-CoA + H+ + NADPH <=> NADP+ + (R)-3-hydroxytetradecanoyl-coa in the cytosol. 3R  3 Hydroxyacyl CoANADP oxidoreductase (EC 1.1.1.36), encoded by WP_083377510.1.

Fatty Acid Degradation
- Crotonoyl-CoA + H+ + NADH => Butanoyl-CoA + NAD+ in the cytosol. Acyl-CoA dehydrogenase (butanoyl-CoA) (EC 1.3.99.2), encoded by WP_071133818.1.
- H+ + Trans-Hex-2-enoyl-CoA + NADH => Hexanoyl-CoA (n-C6:0CoA) + NAD+ in the cytosol. Acyl-CoA dehydrogenase (hexanoyl-CoA) (EC 1.3.1.44), encoded by WP_071133818.1.

Nucleotides
- DAMP + DATP <=> 2 DADP in the cytosol. Adenylate kinase (d form), encoded by WP_071135210.1.

Coenzymes and prosthetic groups
- 5-amino-1-(5-phospho-D-ribosyl)imidazole + H2O => 4-Amino-5-hydroxymethyl-2-methylpyrimidine + Glycolaldehyde + 0.5 O2 + Phosphate in the cytosol. 4 amino 5 hydroxymethyl 2 methylpyrimidine synthetase, encoded by WP_071134712.1.

Tryptophan metabolism
- H2O + NAD+ + Indole 3 acetaldehyde => 2 H+ + NADH + Indole 3 acetate in the cytosol. Aldehyde dehydrogenase (indole-3-acetaldehyde, NAD) (EC 1.2.1.3), encoded by WP_083377507.1.

Methylglyoxal Metabolism
- Dihydroxyacetone phosphate => Methylglyoxal + Phosphate in the cytosol. Methylglyoxal synthase (EC 4.2.3.3), encoded by WP_071135245.1 (can also be spontaneous).
- H+ + Methylglyoxal + NADPH => Acetol + NADP+ in the cytosol. Aldose reductase (methylglyoxal) (EC 1.1.1.-), encoded by WP_071134169.1.

Phenylalanine, tyrosine and tryptophan biosynthesis
- Chorismate + Ammonium => Anthranilate + H+ + H2O + Pyruvate in the cytosol. Anthranilate synthase 2 (EC 4.1.3.27), encoded by WP_071133665.1 and WP_083377501.1.

Starch and sucrose metabolism
- H2O + Cellobiose => 2 D-Glucose in the cytosol. Beta-glucosidase (EC 3.2.1.74), encoded by WP_071134763.1 or WP_071134955.1.
- Maltose + Phosphate => D-Glucose + Beta D Glucose 1 phosphate in the cytosol. Maltose phosphorylase (EC 2.4.1.8), encoded by WP_071134100.1.

Cellulose Metabolism
- 2 H2O + Cellulose (n=6 repeating units) => 3 Cellobiose in the cytosol. Celluase, no gene assigned.

Alternate Carbon and Nitrogen source, Amines and Polyamines Metabolism
- H2O + Choline sulfate => Choline + H+ + Sulfate in the cytosol. CHOLINE-SULFATASE-RXN (EC 3.1.6.6), encoded by WP_071135514.1.

Purine metabolism
- ATP + Deoxyadenosine => ADP + DAMP + H+ in the cytosol. Deoxyadenosine kinase (EC 2.7.1.76), encoded by WP_071134448.1.
- ATP + Deoxyguanosine => ADP + DGMP + H+ in the cytosol. Deoxyguanosine kinase (EC 2.7.1.113, 2.7.1.145, 2.7.1.74), encoded by WP_071134448.1.

Other Amino Acid Metabolism
- D-Alanine + H2O + O2 => Hydrogen peroxide + Ammonium + Pyruvate in the cytosol. D amino acid oxidase (EC 1.4.3.3), encoded by WP_071134536.1.

Pyrimidine metabolism
- DCMP + H+ + H2O <=> DUMP + Ammonium in the cytosol. DCMP deaminase (EC 3.5.4.12), encoded by WP_071134690.1.
- ITP + Uridine => H+ + IDP + UMP in the cytosol. Uridine kinase (ITP:Uridine) (EC 2.7.1.48), encoded by WP_071134152.1.

Glycerolipid metabolism
- ATP + Dihydroxyacetone => ADP + Dihydroxyacetone phosphate + H+ in the cytosol. Dihydroxyacetone kinase (EC 2.7.1.29), encoded by WP_071135259.1.
- D-Glyceraldehyde + H2O + NAD+ => (R)-Glycerate + 2 H+ + NADH in the cytosol. D-Glyceraldehyde dehydrogenase (EC 1.2.1.3), encoded by WP_083377507.1.

Lysine biosynthesis
- 2,3-Dihydrodipicolinate + H+ + NADH <=> NAD+ + 2,3,4,5-Tetrahydrodipicolinate in the cytosol. Dihydrodipicolinate reductase (NADH) reversible (EC 1.3.1.26), encoded by WP_071133814.1.

Folate biosynthesis
- Dihydroneopterin => Glycolaldehyde + 2 Amino 4 hydroxy 6 hydroxymethyl 7 8 dihydropteridine in the cytosol. Dihydroneopterin aldolase, encoded by WP_071134762.1.
- Chorismate + Ammonium => 4-amino-4-deoxychorismate + H2O in the cytosol. PABB (EC 2.6.1.85), encoded by WP_071135619.1.

UTP/CTP de novo Synthesis
- (S)-Dihydroorotate + Menaquinone 6 <=> Orotate + Menaquinol 6 in the cytosol. DHORD3 (EC 1.3.3.1), encoded by WP_071135286.1.

Polyprenyl Metabolism
- Farnesyl diphosphate + 7 Isopentenyl diphosphate => 7 Diphosphate + All trans Decaprenyl diphosphate in the cytosol. Decaprenyl synthase (EC 2.5.1.91), encoded by WP_071135465.1.
- Isopentenyl diphosphate + All trans Decaprenyl diphosphate => Diphosphate + Undecaprenyl diphosphate in the cytosol. Undecaprenyl-diphosphate synthase, encoded by WP_071135465.1.

Fructose and mannose metabolism
- D-Fructose 1-phosphate <=> Dihydroxyacetone phosphate + D-Glyceraldehyde in the cytosol. D Fructose 1 phosphate D glyceraldehyde 3 phosphate lyase (EC 4.1.2.13), encoded by WP_071135261.1.
- GTP + H+ + D-Mannose 1-phosphate => GDP-D-mannose + Diphosphate in the cytosol. Mannose 1 phosphate guanylyltransferase (EC 2.7.7.13), encoded by WP_071134453.1.

Phosphate and sulfur
- Methanesulfonate + O2 + Flavin mononucleotide reduced => Formaldehyde + FMN + H+ + H2O + Sulfite in the cytosol. FmnRD dependent monooxygenase  methanesulfonate, no gene assigned.

Membrane bioenergetics
- FMN + H+ + NADPH => NADP+ + Flavin mononucleotide reduced in the cytosol. FMN reductase  NADPH dependent, encoded by WP_071134384.1.

Respiratory chain
- NADP+ + Reduced ferredoxin <=> H+ + NADPH + Oxidized ferredoxin in the cytosol. FRDO (EC 1.18.1.2), encoded by WP_071133804.1 and WP_071133805.1.

Glucan Metabolism
- 3 H2O + Beta-1,3/1,4-glucan (Barley, n=4, Glc beta1->3,4 Glc) => 4 D-Glucose in the cytosol. Glucan hydrolysis by beta-1,4- and beta-1,3 glucosidase, encoded by WP_071134763.1 or WP_071134955.1 or WP_071135132.1.
- 5 H2O + Beta-1,3/1,4-glucan (Barley, n=6, Glc beta1->3,4 Glc) => 6 D-Glucose in the cytosol. Glucan hydrolysis by beta-1,4- and beta-1,3 glucosidase, encoded by WP_071134763.1 or WP_071134955.1 or WP_071135132.1.

Putative Transporters
- 4-Aminobutanoate [cytosol] + L-Glutamate [extracellular space] <=> L-Glutamate [cytosol] + 4-Aminobutanoate [extracellular space]. 4-aminobutyrate/glutamate antiport, no gene assigned.

Glyoxylate and dicarboxylate metabolism
- Glycine + H2O + O2 => Glyoxylate + Hydrogen peroxide + Ammonium in the cytosol. Glycine oxidase (EC 1.4.3.19, 1.4.3.3), encoded by WP_071134536.1.
- Glyoxylate + L-Serine <=> Glycine + Hydroxypyruvate in the cytosol. Serine-glyoxilate aminotransferase (EC 2.6.1.45), no gene assigned.

Butanoate metabolism
- CO2 + H2O <=> H+ + Bicarbonate in the cytosol. HCO3 equilibration reaction (EC 4.2.1.1), spontaneous (no gene).

Tyrosine metabolism
- 2-Hydroxyhepta-2-4-dienedioate <=> 2-Oxohept-3-ene-1,7-dioate in the cytosol. 2-hydroxyhepta-2,4-diene-1,7-dioate isomerase, encoded by WP_071133927.1.

Amino acids and related molecules
- L-Glutamine + 5-[(5-phospho-1-deoxyribulos-1-ylamino)methylideneamino]-1-(5-phosphoribosyl)imidazole-4-carboxamide => 5-Amino-1-(5-Phospho-D-ribosyl)imidazole-4-carboxamide + D-erythro-1-(Imidazol-4-yl)glycerol 3-phosphate + L-Glutamate + 2 H+ in the cytosol. Imidazole glycerol 3 phosphate synthase (EC 2.4.2.-, 4.1.3.-, 4.3.2.), encoded by WP_071134433.1.

Fatty acid elongation
- Acetyl-CoA + 20 H+ + 7 Malonyl-CoA + 14 NADPH => 7 CO2 + 8 CoA + 6 H2O + Hexadecanoate (n-C16:0) + 14 NADP+ in the cytosol. B-ketoacyl synthetase (palmitate, n-C16:0) (EC 2.3.1.85), encoded by WP_071134842.1 and WP_071135003.1.

Laminarine Metabolism
- H2O + Laminaribiose => 2 D-Glucose in the cytosol. Laminaribiase, encoded by WP_071134763.1 or WP_071134955.1.
- 14 H2O + Laminarin (n=30 repeat units, beta -1,3 glc) => 15 Laminaribiose in the extracellular space. Laminarinase (extracellular), encoded by WP_071135132.1.

Terpenoid backbone biosynthesis
- 2-C-methyl-D-erythritol 2,4-cyclodiphosphate + NADPH => 1-hydroxy-2-methyl-2-(E)-butenyl 4-diphosphate + H2O + NADP+ in the cytosol. 2C-methyl-D-erythritol 2,4 cyclodiphosphate dehydratase, encoded by WP_071134758.1.

Inositol phosphate metabolism
- D-Glucose 6-phosphate => 1D-myo-Inositol 1-phosphate in the cytosol. Myo Inositol 1 phosphate synthase (EC 5.5.1.4), no gene assigned.

Biomass and maintenance functions
- ATP + H2O => ADP + H+ + Phosphate in the cytosol. Nucleoside-triphosphatase (ATP) (EC 3.6.4.9), encoded by WP_071134311.1 or WP_071134343.1 or WP_083377686.1.
- ATP + H2O => ADP + H+ + Phosphate in the cytosol. ATP maintenance requirement (EC 3.6.1.15, 3.6.1.3, 3.6.1.5), spontaneous (no gene).

TCA cycle
- 2-Oxoglutarate + CoA + H+ + Oxidized ferredoxin => CO2 + Succinyl-CoA + Reduced ferredoxin in the cytosol. 2-oxoglutarate synthase (rev) (EC 1.2.7.3), no gene assigned.
- ATP + Bicarbonate + Pyruvate => ADP + H+ + Oxaloacetate + Phosphate in the cytosol. Pyruvate carboxylase (EC 6.4.1.1), encoded by WP_071135038.1 or WP_083377598.1.

Propanoate metabolism
- ATP + Bicarbonate + Propanoyl-CoA => ADP + H+ + (S)-Methylmalonyl-CoA + Phosphate in the cytosol. Propionyl-CoA carboxylase (EC 6.4.1.3), encoded by WP_071134664.1 or (WP_071134439.1 and WP_071135038.1).

Respiration
- ATP + Diphosphate => ADP + Inorganic triphosphate in the cytosol. Polyphosphate kinase, encoded by WP_071135226.1.
- ATP + Phosphate => ADP + Diphosphate in the cytosol. Polyphosphate kinase, encoded by WP_071135226.1.

Vitamin B6 metabolism
- O2 + Pyridoxine => Hydrogen peroxide + Pyridoxal in the cytosol. Pyridoxine oxidase (EC 1.4.3.5), no gene assigned.

Pentose and glucuronate interconversions
- ATP + D-Ribulose => ADP + H+ + D-Ribulose 5-phosphate in the cytosol. RBK Dr (EC 2.7.1.16, 2.7.1.47), no gene assigned.

Oxidoreduction of electron transfer metabolites
- H+ + NADPH + Succinyl-CoA <=> CoA + NADP+ + Succinic semialdehyde in the cytosol. Succinyl-coA reductase (NADPH) (EC 1.2.1.76), no gene assigned.

Sulfur metabolism
- 3 Menaquinol 8 [cytosol] + 2 H+ [periplasm] + Sulfite [periplasm] => 3 Menaquinone 8 [cytosol] + 3 H2O [periplasm] + Hydrogen sulfide [periplasm]. Sulfite reductase (menaquinol) periplasmic, no gene assigned.

Lipopolysaccharide biosynthesis
- DTDP-L-rhamnose + NADP+ <=> DTDP-4-dehydro-6-deoxy-L-mannose + H+ + NADPH in the cytosol. DTDP-4-dehydrorhamnose reductase (EC 1.1.1.133), encoded by WP_071134810.1.

Cofactor and Prosthetic Group Metabolism
- Hydrogen peroxide + Reduced thioredoxin => 2 H2O + Oxidized thioredoxin in the cytosol. Hydrogen peroxide reductase (thioredoxin) (EC 1.11.1.16), encoded by (WP_071134094.1 and WP_071134540.1) or (WP_071134094.1 and WP_071135555.1).

Nucleotide interconversion
- DUMP + Reduced FMN + 5,10-Methylenetetrahydrofolate => DTMP + FMN + 5,6,7,8-Tetrahydrofolate in the cytosol. TMDSf (EC 2.1.1.45), no gene assigned.

Thiamine metabolism
- H2O + Thiamin => 4-Amino-5-hydroxymethyl-2-methylpyrimidine + 4-Methyl-5-(2-hydroxyethyl)-thiazole + H+ in the cytosol. Thiaminase (EC 3.5.99.2), no gene assigned.

Aromatic Compounds Degradation, Toluene Pathway
- H+ + NADH + O2 + Toluene => H2O + NAD+ + Benzyl alcohol in the cytosol. Toluene monooxygenase  pWW0 (EC 1.14.13, 1.14.13.), no gene assigned.